A KEGG organism pathway
Organism: Orcinus orca (killer whale) (Eukaryotes > Animals > Mammals > Artiodactyla)
The steps and any description are KEGG's general ones. This genome's genes are matched to them by orthology.

Interactions and regulation (reference wiring, genes placed by orthology):
  FABP2 binds Fatty acid.
  FABP1 binds Fatty acid.

Genes:
  ACAT1 (101272300): acetyl-CoA acetyltransferase, mitochondrial isoform X1 [K00626; EC 2.3.1.9]
  ACAT2 (101280006): acetyl-CoA acetyltransferase, cytosolic isoform X1 [K00626; EC 2.3.1.9]
  PLA2G12B (101269636): group XIIB secretory phospholipase A2-like protein isoform X1 [K01047; EC 3.1.1.4]
  101271114: phospholipase A2 group V isoform X1 [K01047; EC 3.1.1.4]
  101271361: group IID secretory phospholipase A2 [K01047; EC 3.1.1.4]
  PLA2G2F (101271607): LOW QUALITY PROTEIN: group IIF secretory phospholipase A2 [K01047; EC 3.1.1.4]
  PLA2G3 (101274156): group 3 secretory phospholipase A2 isoform X1 [K01047; EC 3.1.1.4]
  PLA2G1B (101282600): phospholipase A2 [K01047; EC 3.1.1.4]
  PLA2G12A (101284911): group XIIA secretory phospholipase A2 [K01047; EC 3.1.1.4]
  101285862: group IIE secretory phospholipase A2 isoform X1 [K01047; EC 3.1.1.4]
  101289960: group 10 secretory phospholipase A2 [K01047; EC 3.1.1.4]
  PLPP3 (101269638): phospholipid phosphatase 3 isoform X2 [K01080; EC 3.1.3.4, 3.1.3.113, 3.1.3.114, 3.1.3.115]
  PLPP2 (101281392): LOW QUALITY PROTEIN: phospholipid phosphatase 2 [K01080; EC 3.1.3.4, 3.1.3.113, 3.1.3.114, 3.1.3.115]
  PLPP1 (101285196): phospholipid phosphatase 1 isoform X1 [K01080; EC 3.1.3.4, 3.1.3.113, 3.1.3.114, 3.1.3.115]
  ABCA1 (101273707): phospholipid-transporting ATPase ABCA1 isoform X1 [K05641]
  ABCG5 (101279872): ATP-binding cassette, subfamily G (WHITE), member 5 (sterolin 1) [K05683]
  ABCG8 (101279618): ATP-binding cassette, subfamily G (WHITE), member 8 (sterolin 2) [K05684]
  CD36 (101272221): platelet glycoprotein 4 isoform X3 [K06259]
  SLC27A4 (101274178): solute carrier family 27 (fatty acid transporter), member 1/4 [K08745; EC 6.2.1.-]
  SLC27A1 (101285965): solute carrier family 27 (fatty acid transporter), member 1/4 [K08745; EC 6.2.1.-]
  FABP1 (101284389): fatty acid-binding protein 1, liver [K08750]
  FABP2 (101270010): fatty acid-binding protein 2, intestinal [K08751]
  APOA1 (101284590): apolipoprotein A-I [K08757]
  APOA4 (101285096): apolipoprotein A-IV [K08760]
  DGAT1 (101275488): diacylglycerol O-acyltransferase 1 isoform X1 [K11155; EC 2.3.1.20, 2.3.1.75, 2.3.1.76]
  CEL (101274747): bile salt-activated lipase [K12298; EC 3.1.1.3, 3.1.1.13]
  AGPAT1 (101277978): 1-acyl-sn-glycerol-3-phosphate acyltransferase alpha [K13509; EC 2.3.1.51]
  AGPAT2 (101283053): 1-acyl-sn-glycerol-3-phosphate acyltransferase beta [K13509; EC 2.3.1.51]
  SCARB1 (101286813): scavenger receptor class B member 1 isoform X2 [K13885]
  PNLIP (101282289): pancreatic triacylglycerol lipase [K14073; EC 3.1.1.3]
  PNLIPRP1 (101282048): inactive pancreatic lipase-related protein 1 [K14074; EC 3.1.1.3]
  101281463: pancreatic lipase-related protein 2 isoform X3 [K14075; EC 3.1.1.3]
  101290327: gastric triacylglycerol lipase [K14452; EC 3.1.1.3]
  GOT2 (101287780): aspartate aminotransferase, mitochondrial [K14455; EC 2.6.1.1]
  MOGAT3 (101278069): LOW QUALITY PROTEIN: 2-acylglycerol O-acyltransferase 3 [K14456; EC 2.3.1.20, 2.3.1.22]
  MOGAT2 (101283107): 2-acylglycerol O-acyltransferase 2 [K14457; EC 2.3.1.22]
  CLPS (101270774): colipase [K14460]
  101277389: Niemann-Pick C1-like protein 1 [K14461]
  APOB (101281005): apolipoprotein B-100 [K14462]
  MTTP (101276559): microsomal triglyceride transfer protein large subunit [K14463]

Name of this pathway: Fat digestion and absorption - Orcinus orca (killer whale)
KEGG pathway oor04975
Class: Organismal Systems > Digestive system
